L-asparagine biosynthesis in Frankliniella occidentalis

Class: Amino-acid biosynthesis. Proteins placed by automatic annotation (unreviewed entries).

Sub-pathway: L-asparagine from L-aspartate (L-Gln route)
Step 1 of 1: asparagine synthase (glutamine-hydrolyzing) (EC 6.3.5.4). Genes: LOC113217942 (A0A6J1TT60)
  L-aspartate + L-glutamine + ATP + H2O = L-asparagine + L-glutamate + AMP + diphosphate + H(+) [RHEA:12228]
